Pathway: Chloroalkane and chloroalkene degradation - Citromicrobium sp. JL477
KEGG pathway cij00625
Organism: Citromicrobium sp. JL477 (Prokaryotes > Bacteria > Alphaproteobacteria > Citromicrobium)
The steps and any description are KEGG's general ones. This genome's genes are matched to them by orthology.
Only part of this genome's gene assignments is listed here.
Class: Metabolism > Xenobiotics biodegradation and metabolism

[Reactions]
- 1,2-Dichloroethane => 2-Chloroethanol. 1,2-Dichloroethane + H2O <=> 2-Chloroethanol + Hydrochloric acid (R05284, EC 3.8.1.5). Catalysed by haloalkane dehalogenase: WG74_11015.
- Chloroacetaldehyde => Chloroacetic acid. Chloroacetaldehyde + NAD+ + H2O <=> Chloroacetic acid + NADH + H+ (R05286, EC 1.2.1.3). Catalysed by aldehyde dehydrogenase (NAD+): WG74_06035, WG74_06050.
- trans-1,3-Dichloropropene => trans-3-Chloro-2-propene-1-ol. trans-1,3-Dichloropropene + H2O <=> trans-3-Chloro-2-propene-1-ol + Hydrochloric acid (R05367, EC 3.8.1.5). Catalysed by haloalkane dehalogenase: WG74_11015.
- trans-3-Chloro-2-propene-1-ol => trans-3-Chloroallyl aldehyde. trans-3-Chloro-2-propene-1-ol + NAD+ <=> trans-3-Chloroallyl aldehyde + NADH + H+ (R05233, EC 1.1.1.1). Catalysed by S-(hydroxymethyl)glutathione dehydrogenase / alcohol dehydrogenase: WG74_04110.
- trans-3-Chloroallyl aldehyde => trans-3-Chloroacrylic acid. trans-3-Chloroallyl aldehyde + H2O <=> trans-3-Chloroacrylic acid + 2 H+ (R05237, EC 1.2.1.3). Catalysed by aldehyde dehydrogenase (NAD+): WG74_06035, WG74_06050.
- cis-1,3-Dichloropropene => cis-3-Chloro-2-propene-1-ol. cis-1,3-Dichloropropene + H2O <=> cis-3-Chloro-2-propene-1-ol + Hydrochloric acid (R05368, EC 3.8.1.5). Catalysed by haloalkane dehalogenase: WG74_11015.
- cis-3-Chloro-2-propene-1-ol => cis-3-Chloroallyl aldehyde. cis-3-Chloro-2-propene-1-ol + NAD+ <=> cis-3-Chloroallyl aldehyde + NADH + H+ (R05234, EC 1.1.1.1). Catalysed by S-(hydroxymethyl)glutathione dehydrogenase / alcohol dehydrogenase: WG74_04110.
- cis-3-Chloroallyl aldehyde => cis-3-Chloroacrylic acid. cis-3-Chloroallyl aldehyde + H2O <=> cis-3-Chloroacrylic acid + 2 H+ (R05238, EC 1.2.1.3). Catalysed by aldehyde dehydrogenase (NAD+): WG74_06035, WG74_06050.
